Organism: Pseudomonas tructae. Proteins placed by automatic annotation (unreviewed entries).

Sub-pathway: GMP from XMP (L-Gln route)
Step 1 of 1: GMP synthase (glutamine-hydrolyzing) (EC 6.3.5.2). Genes: guaA (EXN22_06825, A0A411MFG5)
  XMP + L-glutamine + ATP + H2O = GMP + L-glutamate + AMP + diphosphate + 2 H(+) [RHEA:11680]

Pathway: GMP biosynthesis (purine metabolism) in Pseudomonas tructae.
